Carbohydrate-active enzymes of one genome, by CAZy family (locus or protein name [GenBank protein]).
Glycoside Hydrolases (GH) in 47 proteins; GlycosylTransferases (GT) in 33 proteins; Polysaccharide Lyases (PL) in 11 proteins; Carbohydrate Esterases (CE) in 1 proteins; Carbohydrate-Binding Modules (CBM) in 16 proteins

GH2
  MW046_14595 [UPM44239.1]
  MW046_16230 [UPM44597.1]
  MW046_16195 (fragment) [UPM44590.1]
GH2+CBM13
  MW046_16225 [UPM44596.1]
GH3
  MW046_08680 [UPM42042.1]
  MW046_12230 (fragment) [UPM44122.1]
GH3+CBM6
  MW046_14600 [UPM44240.1]
GH4
  MW046_14385 [UPM44202.1]
  MW046_18455 (MelA) [UPM45038.1]
  MW046_14760 [UPM44271.1]
GH5
  MW046_13275 (fragment) [UPM44413.1]
  MW046_13290 [UPM44416.1]
  MW046_13265 [UPM44411.1]
  MW046_13300 [UPM44418.1]
  MW046_13285 [UPM44415.1]
  MW046_13270 [UPM44412.1]
GH10
  MW046_13295 [UPM44417.1]
  MW046_14380 [UPM44201.1]
  MW046_17645 [UPM45182.1]
GH11+CBM13
  MW046_14395 [UPM44576.1]
GH12
  MW046_13280 [UPM44414.1]
GH13
  MW046_17300 (fragment) [UPM45117.1]
GH15
  MW046_15945 [UPM44873.1]
GH16
  MW046_01780 [UPM43190.1]
GH18
  MW046_00610 [UPM44131.1]
  MW046_00620 (fragment) [UPM44132.1]
GH27
  MW046_14335 [UPM44192.1]
GH28
  MW046_14870 [UPM44291.1]
GH39
  MW046_16300 (fragment) [UPM44610.1]
GH42
  MW046_14795 [UPM44277.1]
GH43
  MW046_18435 [UPM45034.1]
GH43+CBM13
  MW046_15555 [UPM44808.1]
  MW046_18440 [UPM45035.1]
GH51
  MW046_18490 [UPM45045.1]
  MW046_18460 [UPM45039.1]
GH67
  MW046_12210 [UPM42711.1]
GH78
  MW046_14790 [UPM44276.1]
GH81
  MW046_14145 (fragment) [UPM44561.1]
GH88
  MW046_16255 [UPM44602.1]
GH95
  MW046_13820 [UPM44510.1]
  MW046_17200 [UPM45098.1]
GH97+CBM35+GH97
  MW046_14585 (fragment) [UPM44237.1]
GH154
  MW046_16260 [UPM44603.1]
GHnc
  MW046_14130 [UPM44559.1]
GT2
  MW046_09485 [UPM42190.1]
  MW046_10610 [UPM42404.1]
  MW046_09085 [UPM42115.1]
  MW046_00165 [UPM42886.1]
  MW046_13085 [UPM44380.1]
  MW046_01980 [UPM43229.1]
  MW046_13415 [UPM44440.1]
  MW046_00715 [UPM42990.1]
  MW046_02995 [UPM43421.1]
  MW046_04750 [UPM43759.1]
  MW046_02030 [UPM43239.1]
  MW046_14450 [UPM44212.1]
  MW046_01970 (AglJ) [UPM43227.1]
  MW046_05700 [UPM43935.1]
GT4
  MW046_07915 (fragment) [UPM41898.1]
  MW046_05695 [UPM43934.1]
  MW046_02990 [UPM43420.1]
  MW046_12390 [UPM42743.1]
  MW046_05680 (fragment) [UPM43931.1]
  MW046_11455 [UPM42566.1]
  MW046_11515 [UPM42578.1]
  MW046_00215 [UPM42895.1]
  MW046_11460 [UPM42567.1]
  MW046_13450 [UPM44446.1]
  MW046_11510 [UPM42577.1]
  MW046_02580 [UPM43343.1]
GT20
  MW046_10170 [UPM42322.1]
  MW046_16575 [UPM44653.1]
GT66
  MW046_02035 [UPM43240.1]
  MW046_17750 (fragment) [UPM45226.1]
GT75
  MW046_01990 [UPM43231.1]
GT81
  MW046_10770 [UPM42435.1]
GTnc
  MW046_11710 [UPM42616.1]
PL1
  MW046_14845 [UPM44286.1]
  MW046_14910 [UPM44298.1]
PL1+CBM13
  MW046_14905 [UPM44582.1]
PL11
  MW046_14770 [UPM44580.1]
PL22
  MW046_14805 (fragment) [UPM44279.1]
  MW046_14800 (fragment) [UPM44278.1]
PL42
  MW046_16220 [UPM44595.1]
CE14
  MW046_00650 [UPM42977.1]
CBM5+GH18
  MW046_12165 [UPM42702.1]
  MW046_00615 [UPM42972.1]
CBM13
  MW046_16325 [UPM44918.1]
CBM108+PL1
  MW046_14865 [UPM44290.1]
  MW046_14945 [UPM44305.1]
  MW046_17165 [UPM45091.1]
  MW046_17160 [UPM45090.1]
CBMnc
  MW046_13315 [UPM44421.1]
CBMnc+GH78
  MW046_17640 [UPM45181.1]

Name of this entry: Halocatena salina AD-1.